Organism: Dermacoccus nishinomiyaensis. Proteins placed by automatic annotation (unreviewed entries).

Sub-pathway: (R)-pantoate from 3-methyl-2-oxobutanoate
Step 1 of 2: 3-methyl-2-oxobutanoate hydroxymethyltransferase (EC 2.1.2.11). Genes: panB (HX89_08765, A0A075JGK4)
  (6R)-5,10-methylene-5,6,7,8-tetrahydrofolate + 3-methyl-2-oxobutanoate + H2O = 2-dehydropantoate + (6S)-5,6,7,8-tetrahydrofolate [RHEA:11824]

Sub-pathway: beta-alanine from L-aspartate
Step 1 of 1: aspartate 1-decarboxylase (EC 4.1.1.11). Genes: panD (HX89_04275, A0A075JG81)
  L-aspartate + H(+) = beta-alanine + CO2 [RHEA:19497]

Sub-pathway: (R)-pantothenate from (R)-pantoate and beta-alanine
Step 1 of 1: pantoate--beta-alanine ligase (AMP-forming) (EC 6.3.2.1). Genes: panC (HX89_12525, A0A075JJX5)
  (R)-pantoate + beta-alanine + ATP = (R)-pantothenate + AMP + diphosphate + H(+) [RHEA:10912]

Pathway: (R)-pantothenate biosynthesis (cofactor biosynthesis) in Dermacoccus nishinomiyaensis.
